# Protein biosynthesis > organelle machinery > plastidial ribosome biogenesis > rRNA maturation > exoribonuclease (ERIL)

Organism: Chenopodium quinoa
Source: MapMan bin assignment (MapMan store resource 546)

Genes assigned to this bin (2):
- aur62036149-ra
- aur62019487-ra

Identifier: 17.6.2.1.2
Parent bin: Protein biosynthesis > organelle machinery > plastidial ribosome biogenesis > rRNA maturation
